Phytohormone action > jasmonic acid > perception and signal transduction
Triticum aestivum, MapMan bin assignment (PLAZA 5.0)

Identifier: 11.7.2
Parent bin: Phytohormone action > jasmonic acid
Child terms with annotated genes: Phytohormone action > jasmonic acid > perception and signal transduction > receptor complex (15)

Phytohormone action > jasmonic acid > perception and signal transduction > receptor complex (15):
- LOC100682441 (coronatine-insensitive protein homolog 1b)
- LOC100682512 (coronatine-insensitive protein homolog 1a)
- LOC123044219 (protein TIFY 10b)
- LOC123052098 (protein TIFY 10b)
- LOC123058366 (coronatine-insensitive protein homolog 1b)
- LOC123062627 (coronatine-insensitive protein homolog 1a)
- LOC123079785 (coronatine-insensitive protein homolog 1a)
- LOC123084707 (protein TIFY 11c)
- LOC123085381 (coronatine-insensitive protein homolog 2)
- LOC123092658 (coronatine-insensitive protein homolog 2)
- LOC123093394 (protein TIFY 11c)
- LOC123097963 (coronatine-insensitive protein homolog 2)
- LOC123098668 (protein TIFY 11c)
- LOC123135477 (coronatine-insensitive protein homolog 1b)
- LOC123187957 (protein TIFY 10b)
